Organism: Pararobbsia alpina. Proteins placed by automatic annotation (unreviewed entries).

Member: anhydro-N-acetylmuramic acid kinase (EC 2.7.1.170). Genes: anmK (LMG28138_00881, A0A6S7AW50)
  1,6-anhydro-N-acetyl-beta-muramate + ATP + H2O = N-acetyl-D-muramate 6-phosphate + ADP + H(+) [RHEA:24952]
Member: UDP-N-acetylmuramate L-alanyl-gamma-D-glutamyl-meso-2,6-diaminoheptanedioate ligase (EC 6.3.2.45). Genes: mpl (LMG28138_00374, A0A6S7BZ80)
  UDP-N-acetyl-alpha-D-muramate + L-alanyl-gamma-D-glutamyl-meso-2,6-diaminopimelate + ATP = UDP-N-acetyl-alpha-D-muramoyl-L-alanyl-gamma-D-glutamyl-meso-2,6-diaminopimelate + ADP + phosphate + H(+) [RHEA:29563]
Other members. Genes: nagZ_1 (LMG28138_02359, A0A6S7BD48)

Pathway: peptidoglycan recycling (cell wall biogenesis) in Pararobbsia alpina.
